# Apoptosis - Mesitornis unicolor (brown roatelo)
KEGG pathway mui04210
Organism: Mesitornis unicolor (brown roatelo) (Eukaryotes > Animals > Birds > other Neoaves)
Derived from the reference map by orthology, which does not show that the pathway is active here.
Class: Cellular Processes > Cell growth and death

Apoptosis is a genetically programmed process for the elimination of damaged or redundant cells by activation of caspases (aspartate-specific cysteine proteases). The onset of apoptosis is controlled by numerous interrelating processes. The 'extrinsic' pathway involves stimulation of members of the tumor necrosis factor (TNF) receptor subfamily, such as TNFRI, CD95/Fas or TRAILR (death receptors), located at the cell surface, by their specific ligands, such as TNF-alpha, FasL or TRAIL, respectively. The 'intrinsic' pathway is activated mainly by non-receptor stimuli, such as DNA damage, ER stress, metabolic stress, UV radiation or growth-factor deprivation. The central event in the 'intrinsic' pathway is the mitochondrial outer membrane permeabilization (MOMP), which leads to the release of cytochrome c. These two pathways converge at the level of effector caspases, such as caspase-3 and caspase-7. The third major pathway is initiated by the constituents of cytotoxic granules (e.g. Perforin and Granzyme B) that are released by CTLs (cytotoxic T-cells) and NK (natural killer) cells. Granzyme B, similarly to the caspases, cleaves its substrates after aspartic acid residues, suggesting that this protease has the ability to activate members of the caspase family directly. It is the balance between the pro-apoptotic and anti-apoptotic signals that eventually determines whether cells will undergo apoptosis, survive or proliferate. TNF family of ligands activates anti-apoptotic or cell-survival signals as well as apoptotic signals. NGF and Interleukin-3 promotes the survival, proliferation and differentiation of neurons or hematopoietic cells, respectively. Withdrawal of these growth factors leads to cell death, as described above.

Interactions and regulation (reference wiring, genes placed by orthology):
- FASLG activates 104547835 [TNFRSF6].
- 104547835 [TNFRSF6] activates FADD.
- FADD activates 104536360 [CASP8]/104536361 [CASP8].
- 104536360 [CASP8]/104536361 [CASP8] activates CASP6, CASP3, CASP7/104544183 [CASP7] and BID.
- CASP6 inhibits LMNA group (LMNA, 104544513 [LMNB], 104536345 [LMNB], 104533243 [LMNB]) and 104535615 [ACTB_G1]/104539636 [ACTB_G1]/104538689 [ACTB_G1].
- CASP7/104544183 [CASP7] inhibits PARP1/PARP2 and 104535615 [ACTB_G1]/104539636 [ACTB_G1]/104538689 [ACTB_G1].
- CASP3 inhibits SPTAN1, PARP1/PARP2, DFFA and 104535615 [ACTB_G1]/104539636 [ACTB_G1]/104538689 [ACTB_G1].
- CFLAR inhibits 104536360 [CASP8]/104536361 [CASP8].
- The complex of TRAF2 + ERN1 activates MAP3K5.
- MAP3K5 activates MAPK9/104544253 [JNK] by phosphorylation.
- MAPK9/104544253 [JNK] inhibits BCL2L1 and BCL2 by phosphorylation.
- MAPK9/104544253 [JNK] activates BID.
- MAPK9/104544253 [JNK] activates JUN by phosphorylation.
- BCL2 inhibits BAK1.
- BCL2L1 inhibits BAK1.
- JUN induces expression of 104547835 [TNFRSF6], FASLG and BCL2L11.
- EIF2AK3 phosphorylates EIF2S1.
- EIF2S1 activates ATF4.
- Calcium cation activates 104540838 [CAPN1]/104544144 [CAPN2].
- 104544344 [TNFRSF1A] activates the complex of FADD + TRADD and the complex of TRAF2 + 104538113 [RIPK1] + TRADD.
- The complex of FADD + TRADD activates 104536360 [CASP8]/104536361 [CASP8].
- TRAF2 activates 104544283 [DAB2IP] and MAP3K14.
- 104544283 [DAB2IP] activates MAP3K5.
- MAP3K14 activates CHUK/IKBKB by phosphorylation.
- CHUK/IKBKB phosphorylates NFKBIA.
- NFKBIA dissociates from NFKB1.
- NFKB1 induces expression of PTPN13, CFLAR, XIAP/BIRC5/104533966 [BIRC2_3], GADD45G, TRAF1/TRAF2, BCL2L1 and BCL2A1.
- The complex of CASP2 + PIDD1 activates BID.
- CTSB group (CTSB, CTSC, CTSD, CTSH, CTSL, CTSO, CTSZ, 104542332 [CTSL], 104534231 [CTSS], 104538170 [CTSS]) inhibits BCL2L1, BCL2 and XIAP/BIRC5/104533966 [BIRC2_3].
- CTSB group activates BID.
- XIAP/BIRC5/104533966 [BIRC2_3] inhibits CASP9, CASP3 and CASP7/104544183 [CASP7].
- CASP9 inhibits PARP1/PARP2.
- CASP9 activates CASP6, CASP3 and CASP7/104544183 [CASP7].
- DIABLO inhibits XIAP/BIRC5/104533966 [BIRC2_3].
- 104544111 [SEPT4] inhibits XIAP/BIRC5/104533966 [BIRC2_3].
- BCL2L11 inhibits BCL2L1 and BCL2.
- PMAIP1 inhibits BCL2 and BCL2L1.
- 104535598 [CYC]/104540923 [CYC] activates CASP9.
- 104535598 [CYC]/104540923 [CYC] binds APAF1.
- APAF1 activates CASP9.
- CSF2RB/104546909 [CSF2RB] activates KRAS/NRAS/104544529 [HRAS].
- CSF2RB/104546909 [CSF2RB] indirectly activates PIK3CA group (PIK3CA, PIK3CB, PIK3CD, PIK3R1, PIK3R3, PIK3R2).
- PIK3CA group activates Phosphatidylinositol-3,4,5-trisphosphate.
- Phosphatidylinositol-3,4,5-trisphosphate activates PDPK1.
- PDPK1 activates AKT3/104543356 [AKT] by phosphorylation.
- AKT3/104543356 [AKT] activates CHUK/IKBKB by phosphorylation.
- KRAS/NRAS/104544529 [HRAS] activates RAF1.
- RAF1 activates MAP2K1/MAP2K2 by phosphorylation.
- MAP2K1/MAP2K2 activates 104534766 [ERK] by phosphorylation.
- 104534766 [ERK] indirectly induces expression of BCL2.

Genes:
- TNFSF10 (104533814): tumor necrosis factor ligand superfamily member 10 [K04721]
- FASLG (104548943): tumor necrosis factor ligand superfamily member 6 [K04389]
- 104547835: tumor necrosis factor receptor superfamily member 6-like [K04390]
- FADD (104543590): FAS-associated death domain protein [K02373]
- 104544344: tumor necrosis factor receptor superfamily member 1A-like [K03158]
- TRADD (104533774): tumor necrosis factor receptor type 1-associated DEATH domain protein [K03171]
- CFLAR (104545012): CASP8 and FADD-like apoptosis regulator [K04724]
- 104536360: caspase-8-like [K04398; EC 3.4.22.61]
- 104536361: caspase-8-like [K04398; EC 3.4.22.61]
- CASP6 (104544708): caspase-6 [K04396; EC 3.4.22.59]
- CASP3 (104540444): caspase-3 [K02187; EC 3.4.22.56]
- 104544183: caspase-3-like [K04397; EC 3.4.22.60]
- CASP7 (104538620): caspase-7 isoform X1 [K04397; EC 3.4.22.60]
- BID (104533660): BH3-interacting domain death agonist [K04726]
- BAK1 (104538866): bcl-2 homologous antagonist/killer [K14021]
- DIABLO (104533575): diablo homolog, mitochondrial [K10522]
- 104544111: septin-4-like [K16943]
- 104535598: cytochrome c [K08738]
- 104540923: LOW QUALITY PROTEIN: cytochrome c, somatic-like [K08738]
- APAF1 (104545162): apoptotic protease-activating factor 1 [K02084]
- CASP9 (104547747): caspase-9 [K04399; EC 3.4.22.62]
- 104545958: LOW QUALITY PROTEIN: tubulin alpha-5 chain-like [K07374]
- TUBA8 (104541149): tubulin alpha-8 chain [K07374]
- 104536087: tubulin alpha-3 chain [K07374]
- 104536370: tubulin alpha-8 chain [K07374]
- 104536835: tubulin alpha-3 chain-like [K07374]
- 104535615: actin, cytoplasmic type 5 isoform X1 [K05692]
- 104539636: LOW QUALITY PROTEIN: actin, cytoplasmic 1-like [K05692]
- 104538689: actin, cytoplasmic 1-like [K05692]
- SPTAN1 (104548654): spectrin alpha chain, non-erythrocytic 1 isoform X1 [K06114]
- LMNA (104543711): lamin [K12641]
- 104544513: lamin-B1-like [K07611]
- 104536345: lamin-L(III)-like [K07611]
- 104533243: lamin-B2 [K07611]
- PARP1 (104538963): poly [ADP-ribose] polymerase 1 [K24070; EC 2.4.2.30]
- PARP2 (104541240): poly [ADP-ribose] polymerase 2 [K10798; EC 2.4.2.-]
- DFFA (104539818): DNA fragmentation factor subunit alpha [K02310]
- DFFB (104546435): DNA fragmentation factor subunit beta [K02311; EC 3.-.-.-]
- ENDOG (104548475): endonuclease G, mitochondrial [K01173]
- 104542595: LOW QUALITY PROTEIN: apoptosis-inducing factor 1, mitochondrial-like [K04727; EC 1.-.-.-]
- ERN1 (104537613): serine/threonine-protein kinase/endoribonuclease IRE1 [K08852; EC 2.7.11.1, 3.1.26.-]
- TRAF2 (104546430): TNF receptor-associated factor 2 [K03173; EC 2.3.2.27]
- ITPR1 (104540768): inositol 1,4,5-trisphosphate receptor type 1 isoform X1 [K04958]
- ITPR2 (104547733): inositol 1,4,5-trisphosphate receptor type 2 [K04959]
- ITPR3 (104537163): inositol 1,4,5-trisphosphate receptor type 3 [K04960]
- 104540838: calpain-1 catalytic subunit [K01367; EC 3.4.22.52]
- 104544144: LOW QUALITY PROTEIN: calpain-2 catalytic subunit-like [K03853; EC 3.4.22.53]
- EIF2AK3 (104541698): eukaryotic translation initiation factor 2-alpha kinase 3 [K08860; EC 2.7.11.1]
- EIF2S1 (104546620): eukaryotic translation initiation factor 2 subunit 1 [K03237]
- ATF4 (104539462): cyclic AMP-dependent transcription factor ATF-4 [K04374]
- CTSB (104543324): cathepsin B [K01363; EC 3.4.22.1]
- CTSC (104546823): dipeptidyl peptidase 1 [K01275; EC 3.4.14.1]
- CTSD (104547359): cathepsin D [K01379; EC 3.4.23.5]
- CTSH (104545144): pro-cathepsin H [K01366; EC 3.4.22.16]
- CTSL (104541199): cathepsin L1 [K01365; EC 3.4.22.15]
- 104542332: LOW QUALITY PROTEIN: cathepsin L1-like [K01365; EC 3.4.22.15]
- CTSO (104538199): cathepsin O [K01374; EC 3.4.22.42]
- 104534231: cathepsin S-like isoform X1 [K01368; EC 3.4.22.27]
- 104538170: LOW QUALITY PROTEIN: cathepsin S-like [K01368; EC 3.4.22.27]
- CTSZ (104539135): cathepsin Z [K08568; EC 3.4.18.1]
- 104533966: inhibitor of apoptosis protein [K16060]
- XIAP (104537250): E3 ubiquitin-protein ligase XIAP [K04725; EC 2.3.2.27]
- BIRC5 (104535197): baculoviral IAP repeat-containing protein 5 [K08731]
- BCL2L11 (104536957): bcl-2-like protein 11 [K16341]
- BCL2L1 (104548769): bcl-2-like protein 1 isoform X1 [K04570]
- BCL2 (104537605): apoptosis regulator Bcl-2 [K02161]
- 104538113: receptor-interacting serine/threonine-protein kinase 1-like [K02861; EC 2.7.11.1]
- 104544283: disabled homolog 2-interacting protein [K19901]
- MAP3K5 (104540113): mitogen-activated protein kinase kinase kinase 5 [K04426; EC 2.7.11.25]
- 104544253: mitogen-activated protein kinase 10 isoform X1 [K04440; EC 2.7.11.24]
- MAPK9 (104534693): mitogen-activated protein kinase 9 isoform X1 [K04440; EC 2.7.11.24]
- JUN (104535854): transcription factor AP-1 [K04448]
- MAP3K14 (104544021): LOW QUALITY PROTEIN: mitogen-activated protein kinase kinase kinase 14 [K04466; EC 2.7.11.25]
- CHUK (104546789): inhibitor of nuclear factor kappa-B kinase subunit alpha [K04467; EC 2.7.11.10]
- IKBKB (104533819): inhibitor of nuclear factor kappa-B kinase subunit beta [K07209; EC 2.7.11.10]
- NFKBIA (104538960): NF-kappa-B inhibitor alpha [K04734]
- NFKB1 (104537709): nuclear factor NF-kappa-B p105 subunit [K02580]
- PTPN13 (104539706): tyrosine-protein phosphatase non-receptor type 13 [K02374]
- GADD45G (104541485): growth arrest and DNA damage-inducible protein GADD45 gamma [K04402]
- TRAF1 (104534572): TNF receptor-associated factor 1 [K03172]
- BCL2A1 (104543692): bcl-2-related protein A1 [K02162]
- PIDD1 (104539347): p53-induced death domain-containing protein 1 [K10130]
- PMAIP1 (104544145): phorbol-12-myristate-13-acetate-induced protein 1 [K10131]
- CASP2 (104541760): caspase-2 [K02186; EC 3.4.22.55]
- NGF (104543203): beta-nerve growth factor [K02582]
- 104546909: cytokine receptor common subunit beta-like [K04738]
- CSF2RB (104537533): LOW QUALITY PROTEIN: cytokine receptor common subunit beta [K04738]
- PIK3CA (104539124): phosphatidylinositol 4,5-bisphosphate 3-kinase catalytic subunit alpha isoform [K00922; EC 2.7.1.153]
- PIK3CB (104533994): phosphatidylinositol 4,5-bisphosphate 3-kinase catalytic subunit beta isoform isoform X1 [K00922; EC 2.7.1.153]
- PIK3CD (104536105): phosphatidylinositol 4,5-bisphosphate 3-kinase catalytic subunit delta isoform [K00922; EC 2.7.1.153]
- PIK3R1 (104544758): phosphatidylinositol 3-kinase regulatory subunit alpha isoform X1 [K02649]
- PIK3R3 (104542097): phosphatidylinositol 3-kinase regulatory subunit gamma [K02649]
- PIK3R2 (104543772): phosphatidylinositol 3-kinase regulatory subunit beta isoform X1 [K02649]
- PDPK1 (104545013): 3-phosphoinositide-dependent protein kinase 1 [K06276; EC 2.7.11.1]
- AKT3 (104545762): RAC-gamma serine/threonine-protein kinase isoform X1 [K04456; EC 2.7.11.1]
- 104543356: RAC-beta serine/threonine-protein kinase [K04456; EC 2.7.11.1]
- 104544529: GTPase HRas [K02833]
- KRAS (104537075): GTPase KRas isoform X1 [K07827]
- NRAS (104535039): GTPase NRas [K07828]
- RAF1 (104541372): RAF proto-oncogene serine/threonine-protein kinase isoform X1 [K04366; EC 2.7.11.1]
- MAP2K1 (104546901): dual specificity mitogen-activated protein kinase kinase 1 [K04368; EC 2.7.12.2]
- MAP2K2 (104540075): dual specificity mitogen-activated protein kinase kinase 2 [K04369; EC 2.7.12.2]
- 104534766: mitogen-activated protein kinase 1 [K04371; EC 2.7.11.24]
